Menaquinone biosynthesis in Phocaeicola vulgatus CL09T03C04

Class: Quinol/quinone metabolism. Proteins placed by automatic annotation (unreviewed entries).

Sub-pathway: menaquinol from 1,4-dihydroxy-2-naphthoate
Step 1 of 2: 1,4-dihydroxy-2-naphthoate polyprenyltransferase (EC 2.5.1.74). Genes: menA (HMPREF1058_03948, I8ZBI7)
  an all-trans-polyprenyl diphosphate + 1,4-dihydroxy-2-naphthoate + H(+) = a 2-demethylmenaquinol + CO2 + diphosphate [RHEA:26478]
Step 2 of 2: demethylmenaquinone methyltransferase (EC 2.1.1.163). Genes: menG (HMPREF1058_00531, I9J7Z2)
  a 2-demethylmenaquinol + S-adenosyl-L-methionine = a menaquinol + S-adenosyl-L-homocysteine + H(+) [RHEA:42640]

Not placed at a step:
Member: 2-succinyl-5-enolpyruvyl-6-hydroxy-3-cyclohexene-1-carboxylic-acid synthase (EC 2.2.1.9). Genes: menD (HMPREF1058_00632, I9UH54)
  isochorismate + 2-oxoglutarate + H(+) = 5-enolpyruvoyl-6-hydroxy-2-succinyl-cyclohex-3-ene-1-carboxylate + CO2 [RHEA:25593]
Member: 1,4-dihydroxy-2-naphthoyl-CoA synthase (EC 4.1.3.36). Genes: menB (HMPREF1058_00633, I9A3D8)
  2-succinylbenzoyl-CoA + H(+) = 1,4-dihydroxy-2-naphthoyl-CoA + H2O [RHEA:26562]
